Organism: Lineolata rhizophorae. Proteins placed by automatic annotation (unreviewed entries).

Other members. Genes: BDY21DRAFT_358400 (A0A6A6NLX7)

Pathway: IMP biosynthesis via salvage pathway (purine metabolism) in Lineolata rhizophorae.
